# Lipopolysaccharide biosynthesis - Camellia sinensis (tea plant)
KEGG pathway csin00540
Organism: Camellia sinensis (tea plant) (Eukaryotes > Plants > Eudicots > Tea family)
The steps and any description are KEGG's general ones. This genome's genes are matched to them by orthology.
Class: Metabolism > Glycan biosynthesis and metabolism

KDO2-lipid A biosynthesis, Raetz pathway, LpxL-LpxM type (module M00060, partly present)
Step 1: UDP-N-acetyl-alpha-D-glucosamine => UDP-3-O-(3-hydroxytetradecanoyl)-N-acetylglucosamine. (3R)-3-Hydroxytetradecanoyl-[acyl-carrier protein] + UDP-N-acetyl-alpha-D-glucosamine <=> Acyl-carrier protein + UDP-3-O-(3-hydroxytetradecanoyl)-N-acetylglucosamine (R04567, EC 2.3.1.129). Catalysed by UDP-N-acetylglucosamine acyltransferase: LPXA (114312938).
Step 2: UDP-3-O-(3-hydroxytetradecanoyl)-N-acetylglucosamine => UDP-3-O-(3-hydroxytetradecanoyl)-D-glucosamine. UDP-3-O-(3-hydroxytetradecanoyl)-N-acetylglucosamine + H2O <=> UDP-3-O-(3-hydroxytetradecanoyl)-D-glucosamine + Acetate (R04587, EC 3.5.1.108). Catalysed by UDP-3-O-[3-hydroxymyristoyl] N-acetylglucosamine deacetylase: 114272847.
Step 3: UDP-3-O-(3-hydroxytetradecanoyl)-D-glucosamine => UDP-2,3-bis(3-hydroxytetradecanoyl)glucosamine. UDP-3-O-(3-hydroxytetradecanoyl)-D-glucosamine + (3R)-3-Hydroxytetradecanoyl-[acyl-carrier protein] <=> UDP-2,3-bis(3-hydroxytetradecanoyl)glucosamine + Acyl-carrier protein (R04550, EC 2.3.1.191). Catalysed by UDP-3-O-[3-hydroxymyristoyl] glucosamine N-acyltransferase: 114306831.
Step 4: UDP-2,3-bis(3-hydroxytetradecanoyl)glucosamine => Lipid X. Reaction R04549. No gene is listed for this step.
Step 5: UDP-2,3-bis(3-hydroxytetradecanoyl)glucosamine + Lipid X => Lipid A disaccharide. Reaction R04606. No gene is listed for this step.
Step 6: Lipid A disaccharide => 2,3,2'3'-Tetrakis(3-hydroxytetradecanoyl)-D-glucosaminyl-1,6-beta-D-glucosamine 1,4'-bisphosphate. ATP + Lipid A disaccharide <=> ADP + 2,3,2'3'-Tetrakis(3-hydroxytetradecanoyl)-D-glucosaminyl-1,6-beta-D-glucosamine 1,4'-bisphosphate (R04657, EC 2.7.1.130). Catalysed by tetraacyldisaccharide 4'-kinase: LPXK (114276130).
Step 7: 2,3,2'3'-Tetrakis(3-hydroxytetradecanoyl)-D-glucosaminyl-1,6-beta-D-glucosamine 1,4'-bisphosphate => 3-Deoxy-D-manno-octulosonyl-lipid IV(A). 2,3,2'3'-Tetrakis(3-hydroxytetradecanoyl)-D-glucosaminyl-1,6-beta-D-glucosamine 1,4'-bisphosphate + CMP-3-deoxy-D-manno-octulosonate <=> 3-Deoxy-D-manno-octulosonyl-lipid IV(A) + CMP (R04658, EC 2.4.99.12). Catalysed by 3-deoxy-D-manno-octulosonic-acid transferase: KDTA (114279656).
Step 8: 3-Deoxy-D-manno-octulosonyl-lipid IV(A) => KDO2-lipid IVA. 3-Deoxy-D-manno-octulosonyl-lipid IV(A) + CMP-3-deoxy-D-manno-octulosonate <=> KDO2-lipid IVA + CMP (R05074, EC 2.4.99.13). Catalysed by 3-deoxy-D-manno-octulosonic-acid transferase: KDTA.
Step 9: KDO2-lipid IVA => Lauroyl-KDO2-lipid IV(A). Reaction R05146. No gene is listed for this step.
Step 10: Lauroyl-KDO2-lipid IV(A) => KDO2-lipid A. Reaction R05075. No gene is listed for this step.

Further reactions
3-Deoxy-D-manno-octulosonyl-lipid IV(A) + CMP-3-deoxy-D-manno-octulosonate <=> Di[3-deoxy-D-manno-octulosonyl]-lipid IV(A) + CMP (R06285, EC 2.4.99.13). Catalysed by 3-deoxy-D-manno-octulosonic-acid transferase: KDTA.
